Organism: Litorilituus sediminis JCM 17549, genome GCF_004295665.1 (Gammaproteobacteria); 10 of 18 orthologous groups of one pathway present.

- Glk, Glucokinase (COG0837; EC 2.7.1.2): EMK97_RS14525 (WP_130603392.1, 326 aa)
  D-glucose + ATP = D-glucose 6-phosphate + ADP + H(+)
- Pgi, Glucose-6-phosphate isomerase (COG0166; EC 5.3.1.9): EMK97_RS05880 (WP_130600301.1, 534 aa), EMK97_RS07170 (WP_130600754.1, 546 aa)
  alpha-D-glucose 6-phosphate = beta-D-fructose 6-phosphate
- PfkA, 6-phosphofructokinase, ATP- or PPi-dependent (COG0205; EC 2.7.1.11;EC 2.7.1.90): EMK97_RS15530 (WP_130603702.1, 343 aa)
  beta-D-fructose 6-phosphate + ATP = beta-D-fructose 1,6-bisphosphate + ADP + H(+); beta-D-fructose 6-phosphate + diphosphate = beta-D-fructose 1,6-bisphosphate + phosphate + H(+)
- Fba, Fructose bisphosphate aldolase, class II (COG0191; EC 4.1.2.13): EMK97_RS05750 (WP_130600251.1, 354 aa)
  beta-D-fructose 1,6-bisphosphate = D-glyceraldehyde 3-phosphate + dihydroxyacetone phosphate
- TpiA, Triosephosphate isomerase (COG0149; EC 5.3.1.1): EMK97_RS00260 (WP_130598342.1, 256 aa)
  D-glyceraldehyde 3-phosphate = dihydroxyacetone phosphate
- GapA, Glyceraldehyde-3-phosphate dehydrogenase (COG0057; EC 1.2.1.12): EMK97_RS01920 (WP_130598936.1, 334 aa), EMK97_RS01940 (WP_130598944.1, 483 aa), EMK97_RS05740 (WP_130600247.1, 340 aa), EMK97_RS17065 (WP_130603991.1, 336 aa)
  D-glyceraldehyde 3-phosphate + phosphate + NAD(+) = (2R)-3-phospho-glyceroyl phosphate + NADH + H(+)
- Pgk, 3-phosphoglycerate kinase (COG0126; EC 2.7.2.3): EMK97_RS05745 (WP_130600249.1, 394 aa)
  (2R)-3-phosphoglycerate + ATP = (2R)-3-phospho-glyceroyl phosphate + ADP
- GpmI, Phosphoglycerate mutase, BPG-independent (COG0696; EC 5.4.2.12): EMK97_RS13400 (WP_130602992.1, 519 aa)
  (2R)-2-phosphoglycerate = (2R)-3-phosphoglycerate
- Eno, Enolase (COG0148; EC 4.2.1.11): EMK97_RS15930 (WP_130603779.1, 432 aa)
  (2R)-2-phosphoglycerate = phosphoenolpyruvate + H2O
- PykF, Pyruvate kinase (COG0469; EC 2.7.1.40): EMK97_RS01575 (WP_130598805.1, 482 aa)
  pyruvate + ATP = phosphoenolpyruvate + ADP + H(+)
Not found in this genome: Hxk (COG5026), OxdD (COG2140), RbsK (COG0524), Pfk2 (COG4809), Fba1 (COG3588), FbaB (COG1830), GpmA (COG0588), ApgM (COG3635)

Pathway or system: Glycolysis.
